Organism: Drosophila virilis. Proteins placed by automatic annotation (unreviewed entries).

Member: trimethyllysine dioxygenase (EC 1.14.11.8). Genes: Dvir\GJ24198 (Dvir_GJ24198, B4LVR9)
  N(6),N(6),N(6)-trimethyl-L-lysine + 2-oxoglutarate + O2 = (3S)-3-hydroxy-N(6),N(6),N(6)-trimethyl-L-lysine + succinate + CO2 [RHEA:14181]
Other members. Genes: Dvir\GJ21194 (Dvir_GJ21194, B4LLY6), Dvir\GJ19528 (Dvir_GJ19528, B4M2P5), Dvir\GJ15218 (Dvir_GJ15218, B4MD19)

Pathway: carnitine biosynthesis (amine and polyamine biosynthesis) in Drosophila virilis.
